A KEGG organism pathway
Organism: Parasteatoda tepidariorum (common house spider) (Eukaryotes > Animals > other Arthropods > Chelicerates)
Derived from the reference map by orthology, which does not show that the pathway is active here.

Reaction sequence 1
1) 3-Phospho-D-glycerate <=> 3-Phosphonooxypyruvate. 3-Phospho-D-glycerate + NAD+ <=> 3-Phosphonooxypyruvate + NADH + H+ (R01513, EC 1.1.1.95). Catalysed by D-3-phosphoglycerate dehydrogenase / 2-oxoglutarate reductase: 107440966.
2) 3-Phosphonooxypyruvate <=> O-Phospho-L-serine. O-Phospho-L-serine + 2-Oxoglutarate <=> 3-Phosphonooxypyruvate + L-Glutamate (R04173, EC 2.6.1.52). Catalysed by phosphoserine aminotransferase: 107447972.
3) O-Phospho-L-serine => L-Serine. O-Phospho-L-serine + H2O <=> L-Serine + Orthophosphate (R00582, EC 3.1.3.3). Catalysed by phosphoserine phosphatase: 107440728, 107441439.

Reaction sequence 2
1) Betaine => N,N-Dimethylglycine. Betaine + L-Homocysteine <=> N,N-Dimethylglycine + L-Methionine (R02821, EC 2.1.1.5). Catalysed by betaine-homocysteine S-methyltransferase: 107451377.
2) N,N-Dimethylglycine => Sarcosine. N,N-Dimethylglycine + Tetrahydrofolate + Electron-transferring flavoprotein <=> Sarcosine + 5,10-Methylenetetrahydrofolate + Reduced electron-transferring flavoprotein (R01565, EC 1.5.8.4). Catalysed by dimethylglycine dehydrogenase: 107451370.
3) Sarcosine => Glycine. Sarcosine + Tetrahydrofolate + Electron-transferring flavoprotein <=> Glycine + 5,10-Methylenetetrahydrofolate + Reduced electron-transferring flavoprotein (R00611, EC 1.5.8.3). Catalysed by sarcosine dehydrogenase: Sardh (107449896).

Reaction sequence 3
1) L-Serine + L-Homocysteine => L-Cystathionine. L-Serine + L-Homocysteine <=> L-Cystathionine + H2O (R01290, EC 4.2.1.22). Catalysed by cystathionine beta-synthase: Cbs (107437916), 107437919.
2) L-Cystathionine <=> L-Cysteine. L-Cystathionine + H2O <=> L-Cysteine + Ammonia + 2-Oxobutanoate (R01001, EC 4.4.1.1). Catalysed by cystathionine gamma-lyase: 107437845, 107443281.

Reaction sequence 4 (genes listed for only part of it)
1) Glycine + Lipoylprotein <=> [Protein]-S8-aminomethyldihydrolipoyllysine + CO2 (R03425, EC 1.4.4.2). Catalysed by glycine cleavage system P protein (glycine dehydrogenase): 107445969.
2) [Protein]-S8-aminomethyldihydrolipoyllysine + Tetrahydrofolate => Dihydrolipoylprotein + 5,10-Methylenetetrahydrofolate + Ammonia. Reaction R04125. No gene is listed for this step.
3) Dihydrolipoylprotein => Lipoylprotein. Dihydrolipoylprotein + NAD+ <=> Lipoylprotein + NADH + H+ (R03815, EC 1.8.1.4). Catalysed by dihydrolipoyl dehydrogenase: 107457298.
4) From the substrate of step 2: Glycine + Tetrahydrofolate => Ammonia + 5,10-Methylenetetrahydrofolate. Glycine + Tetrahydrofolate + NAD+ <=> 5,10-Methylenetetrahydrofolate + Ammonia + CO2 + NADH + H+ (R01221, EC 1.4.1.27). Catalysed by glycine cleavage system P protein (glycine dehydrogenase): 107445969; dihydrolipoyl dehydrogenase: 107457298; glycine cleavage system H protein: ppl (107442132).

Further reactions
- Sarcosine => Glycine. Sarcosine + H2O + Oxygen <=> Glycine + Formaldehyde + Hydrogen peroxide (R00610, EC 1.5.3.1). Catalysed by sarcosine oxidase / L-pipecolate oxidase: 107444106, 122268225.
- Glycine <=> L-Serine. 5,10-Methylenetetrahydrofolate + Glycine + H2O <=> Tetrahydrofolate + L-Serine (R00945, EC 2.1.2.1). Catalysed by glycine hydroxymethyltransferase: Shmt (107443320), 107456714.
- Betaine aldehyde => Betaine. Betaine aldehyde + NAD+ + H2O <=> Betaine + NADH + 2 H+ (R02565, EC 1.2.1.8). Catalysed by aldehyde dehydrogenase family 7 member A1: Aldh7A1 (107453898).
- Betaine aldehyde => Betaine. Betaine aldehyde + NADP+ + H2O <=> Betaine + NADPH + 2 H+ (R02566, EC 1.2.1.8). Catalysed by aldehyde dehydrogenase family 7 member A1: Aldh7A1.
- L-Threonine <=> Glycine. L-Threonine <=> Glycine + Acetaldehyde (R00751, EC 4.1.2.48). Catalysed by threonine aldolase: 107455923.
- Glycine => Glyoxylate. Glycine + H2O + Oxygen <=> Glyoxylate + Ammonia + Hydrogen peroxide (R00366, EC 1.4.3.3). Catalysed by D-amino-acid oxidase: Daao2 (107449694).
- Glycine <=> Sarcosine. S-Adenosyl-L-methionine + Glycine <=> S-Adenosyl-L-homocysteine + Sarcosine (R00367, EC 2.1.1.20). Catalysed by glycine N-methyltransferase: Gnmt (107452716).
- Glycine <=> L-2-Amino-3-oxobutanoic acid. Acetyl-CoA + Glycine <=> CoA + L-2-Amino-3-oxobutanoic acid (R00371, EC 2.3.1.29). Catalysed by glycine C-acetyltransferase: Gcat (107451573).
- Aminoacetone => Methylglyoxal. Aminoacetone + H2O + Oxygen <=> Methylglyoxal + Ammonia + Hydrogen peroxide (R02529, EC 1.4.3.4). Catalysed by monoamine oxidase: 107443357, 107456150, 107456157, 107456158, 107456161, 107456167, 139426651.
- Glycine <=> Glyoxylate. Glycine + 2-Oxoglutarate <=> Glyoxylate + L-Glutamate (R00372, EC 2.6.1.44). Catalysed by alanine-glyoxylate transaminase / (R)-3-amino-2-methylpropionate-pyruvate transaminase: 107439021; alanine-glyoxylate transaminase / serine-glyoxylate transaminase / serine-pyruvate transaminase: Agxt (107442981).
- Glycine => 5-Aminolevulinate. Succinyl-CoA + Glycine <=> 5-Aminolevulinate + CoA + CO2 (R00830, EC 2.3.1.37). Catalysed by 5-aminolevulinate synthase: Alas (107448161).
- Glycine <=> L-Allothreonine. L-Allothreonine <=> Glycine + Acetaldehyde (R06171, EC 4.1.2.48). Catalysed by threonine aldolase: 107455923.
- L-Threonine => L-2-Amino-3-oxobutanoic acid. L-Threonine + NAD+ <=> L-2-Amino-3-oxobutanoic acid + NADH + H+ (R01465, EC 1.1.1.103). Catalysed by threonine 3-dehydrogenase: Tdh (107452005).
- L-Serine <=> Hydroxypyruvate. L-Serine + Pyruvate <=> Hydroxypyruvate + L-Alanine (R00585, EC 2.6.1.51). Catalysed by alanine-glyoxylate transaminase / serine-glyoxylate transaminase / serine-pyruvate transaminase: Agxt.
- L-Serine <=> Glycine. L-Serine + Glyoxylate <=> Hydroxypyruvate + Glycine (R00588, EC 2.6.1.45). Catalysed by alanine-glyoxylate transaminase / serine-glyoxylate transaminase / serine-pyruvate transaminase: Agxt.
- L-Serine => L-Cysteine. L-Serine + Hydrogen sulfide <=> L-Cysteine + H2O (R00891, EC 4.2.1.22). Catalysed by cystathionine beta-synthase: Cbs, 107437919.
- D-Glycerate <=> Hydroxypyruvate. D-Glycerate + NAD+ <=> Hydroxypyruvate + NADH + H+ (R01388, EC 1.1.1.81). Catalysed by glyoxylate/hydroxypyruvate reductase: 107439963, 107442825, 107442829, 107443453, 107454553.
- D-Glycerate <=> Hydroxypyruvate. D-Glycerate + NADP+ <=> Hydroxypyruvate + NADPH + H+ (R01392, EC 1.1.1.79, 1.1.1.81). Catalysed by glyoxylate/hydroxypyruvate reductase: 107439963, 107442825, 107442829, 107443453, 107454553.
- D-Glycerate => 2-Phospho-D-glycerate. D-Glycerate + ATP <=> 2-Phospho-D-glycerate + ADP (R08572, EC 2.7.1.165). Catalysed by glycerate 2-kinase: 107438766.
- 2-Phospho-D-glycerate <=> 3-Phospho-D-glycerate (R01518, EC 5.4.2.12). Catalysed by 2,3-bisphosphoglycerate-independent phosphoglycerate mutase: 107443904, 107448761.

Compounds on the reference map, across all species
CO2; Ammonia; Pyruvate; Glycine; Glyoxylate; L-Aspartate; L-Serine; L-Tryptophan; L-Cysteine; Tetrahydrofolate; 2-Oxobutanoate; Choline; 5,10-Methylenetetrahydrofolate; Hydroxypyruvate; L-Threonine; 3-Phospho-D-glycerate; Sarcosine; D-Glycerate; L-Homoserine; Creatine; 5-Aminolevulinate; L-Aspartate 4-semialdehyde; Methylglyoxal; Betaine aldehyde; Guanidinoacetate; 2-Phospho-D-glycerate; Betaine; D-Serine; 1,3-Diaminopropane; O-Phospho-L-serine; N,N-Dimethylglycine; O-Phospho-L-homoserine; [Protein]-S8-aminomethyldihydrolipoyllysine; Aminoacetone; Lipoylprotein; L-Cystathionine; Phosphatidylserine; Dihydrolipoylprotein; 4-Phospho-L-aspartate; (R)-1-Aminopropan-2-ol; 3-Phosphonooxypyruvate; L-2,4-Diaminobutanoate; L-2-Amino-3-oxobutanoic acid; L-Allothreonine; Ectoine; N(gamma)-Acetyldiaminobutyrate; 5-Hydroxyectoine; N(alpha)-Acetyl-L-2,4-diaminobutyrate; (2S,3S)-2-Acetamido-3-hydroxy-4-aminobutyrate; 4-Amino-L-allothreonine

Name of this pathway: Glycine, serine and threonine metabolism - Parasteatoda tepidariorum (common house spider)
KEGG pathway ptep00260
Class: Metabolism > Amino acid metabolism

Serine is derived from 3-phospho-D-glycerate, an intermediate of glycolysis, and glycine is derived from serine. Threonine is an essential amino acid, which animals cannot synthesize. In bacteria and plants, threonine is derived from aspartate.

Modules complete in this genome
- Serine biosynthesis, glycerate-3P => serine (M00020)
- Cysteine biosynthesis, homocysteine + serine => cysteine (M00338)
- Betaine metabolism, animals, betaine => glycine (M00974)

Related pathways
- Glycolysis / Gluconeogenesis; Citrate cycle (TCA cycle); Purine metabolism; Alanine, aspartate and glutamate metabolism; Cysteine and methionine metabolism; Valine, leucine and isoleucine biosynthesis; Arginine and proline metabolism; D-Amino acid metabolism; Glycerophospholipid metabolism; Sphingolipid metabolism; Pyruvate metabolism; Glyoxylate and dicarboxylate metabolism; Propanoate metabolism; Porphyrin metabolism; Sulfur metabolism
